CTP biosynthesis via de novo pathway in Xaviernesmea oryzae

Class: Pyrimidine metabolism. Proteins placed by automatic annotation (unreviewed entries).

Sub-pathway: UDP from UMP (UMPK route)
Step 1 of 1: UMP kinase (EC 2.7.4.22). Genes: pyrH (BJF93_10630, A0A1Q9AX43)
  UMP + ATP = UDP + ADP [RHEA:24400]

Sub-pathway: CTP from UDP
Step 2 of 2: CTP synthase (glutamine hydrolyzing) (EC 6.3.4.2). Genes: pyrG (BJF93_10900, A0A1Q9AX85)
  UTP + L-glutamine + ATP + H2O = CTP + L-glutamate + ADP + phosphate + 2 H(+) [RHEA:26426]
  UTP + NH4(+) + ATP = CTP + ADP + phosphate + 2 H(+) [RHEA:16597]
  L-glutamine + H2O = L-glutamate + NH4(+) [RHEA:15889]
